Organism: Prevotella aff. ruminicola Tc2-24. Proteins placed by automatic annotation (unreviewed entries).

Sub-pathway: adenosylcobalamin from cob(II)yrinate a,c-diamide
Step 2 of 7: corrinoid adenosyltransferase (EC 2.5.1.17). Genes: SAMN04487850_1692 (A0A1I0P953)
  2 cob(II)alamin + reduced [electron-transfer flavoprotein] + 2 ATP = 2 adenosylcob(III)alamin + 2 triphosphate + oxidized [electron-transfer flavoprotein] + 3 H(+) [RHEA:28671]
  2 cob(II)yrinate a,c diamide + reduced [electron-transfer flavoprotein] + 2 ATP = 2 adenosylcob(III)yrinate a,c-diamide + 2 triphosphate + oxidized [electron-transfer flavoprotein] + 3 H(+) [RHEA:11528]
Step 5 of 7: adenosylcobinamide-phosphate guanylyltransferase (EC 2.7.7.62); adenosylcobinamide kinase (EC 2.7.1.156). Genes: SAMN04487850_1243 (A0A1I0NHA6)
  adenosylcob(III)inamide phosphate + GTP + H(+) = adenosylcob(III)inamide-GDP + diphosphate [RHEA:22712]
  adenosylcob(III)inamide + GTP = adenosylcob(III)inamide phosphate + GDP + H(+) [RHEA:15765]
  adenosylcob(III)inamide + ATP = adenosylcob(III)inamide phosphate + ADP + H(+) [RHEA:15769]
Step 7 of 7: adenosylcobinamide-GDP ribazoletransferase (EC 2.7.8.26). Genes: cobS (SAMN04487850_1241, A0A1I0NHD2)
  alpha-ribazole + adenosylcob(III)inamide-GDP = adenosylcob(III)alamin + GMP + H(+) [RHEA:16049]
  alpha-ribazole 5'-phosphate + adenosylcob(III)inamide-GDP = adenosylcob(III)alamin 5'-phosphate + GMP + H(+) [RHEA:23560]

Not placed at a step:
Other members. Genes: cobD (SAMN04487850_1240, A0A1I0NHK1)

Pathway: adenosylcobalamin biosynthesis (cofactor biosynthesis) in Prevotella aff. ruminicola Tc2-24.
